# External stimuli response > toxic compounds > heavy metal > metallothionein

Organism: Tarenaya hassleriana
Source: MapMan bin assignment (PLAZA 5.0)

Genes assigned to this bin (4):
THA.LOC104807798, THA.LOC104816271, THA.LOC104823261, THA.LOC104827014

Identifier: 26.7.1.1
Parent bin: External stimuli response > toxic compounds > heavy metal
